Organism: Cucumis sativus L.
Source: MapMan bin assignment (PLAZA 5.0)

Genes assigned to this bin (1):
- CsaV3_5G006210

MapMan bin: RNA processing > organelle machinery > RNA modification > C-to-U RNA editing > PPR-type RNA editing factor activities > RNA editing factor (MEF22)
Identifier: 16.11.3.3.4.17
Parent bin: RNA processing > organelle machinery > RNA modification > C-to-U RNA editing > PPR-type RNA editing factor activities
